IMP biosynthesis via de novo pathway in Shewanella atlantica

Class: Purine metabolism. Proteins placed by automatic annotation (unreviewed entries).

Sub-pathway: IMP from 5-formamido-1-(5-phospho-D-ribosyl)imidazole-4-carboxamide
Step 1 of 1: IMP cyclohydrolase (EC 3.5.4.10); phosphoribosylaminoimidazolecarboxamide formyltransferase (EC 2.1.2.3). Genes: purH (EKG39_14855, A0A431W7F4)
  IMP + H2O = 5-formamido-1-(5-phospho-D-ribosyl)imidazole-4-carboxamide [RHEA:18445]
  (6R)-10-formyltetrahydrofolate + 5-amino-1-(5-phospho-beta-D-ribosyl)imidazole-4-carboxamide = 5-formamido-1-(5-phospho-D-ribosyl)imidazole-4-carboxamide + (6S)-5,6,7,8-tetrahydrofolate [RHEA:22192]

Sub-pathway: N(1)-(5-phospho-D-ribosyl)glycinamide from 5-phospho-alpha-D-ribose 1-diphosphate
Step 1 of 2: amidophosphoribosyltransferase (EC 2.4.2.14). Genes: purF (EKG39_00700, A0A3S0KMR0)
  5-phospho-beta-D-ribosylamine + L-glutamate + diphosphate = 5-phospho-alpha-D-ribose 1-diphosphate + L-glutamine + H2O [RHEA:14905]
Step 2 of 2: phosphoribosylamine--glycine ligase (EC 6.3.4.13). Genes: purD (EKG39_14860, A0A3S0JXX2)
  5-phospho-beta-D-ribosylamine + glycine + ATP = N(1)-(5-phospho-beta-D-ribosyl)glycinamide + ADP + phosphate + H(+) [RHEA:17453]

Sub-pathway: N(2)-formyl-N(1)-(5-phospho-D-ribosyl)glycinamide from N(1)-(5-phospho-D-ribosyl)glycinamide (10-formyl THF route)
Step 1 of 1: phosphoribosylglycinamide formyltransferase 1 (EC 2.1.2.2). Genes: purN (EKG39_21895, A0A3S0IL14)
  N(1)-(5-phospho-beta-D-ribosyl)glycinamide + (6R)-10-formyltetrahydrofolate = N(2)-formyl-N(1)-(5-phospho-beta-D-ribosyl)glycinamide + (6S)-5,6,7,8-tetrahydrofolate + H(+) [RHEA:15053]

Sub-pathway: N(2)-formyl-N(1)-(5-phospho-D-ribosyl)glycinamide from N(1)-(5-phospho-D-ribosyl)glycinamide (formate route)
Step 1 of 1: phosphoribosylglycinamide formyltransferase 2 (EC 6.3.1.21). Genes: purT (EKG39_04190, A0A431WH87)
  N(1)-(5-phospho-beta-D-ribosyl)glycinamide + formate + ATP = N(2)-formyl-N(1)-(5-phospho-beta-D-ribosyl)glycinamide + ADP + phosphate + H(+) [RHEA:24829]

Sub-pathway: 5-amino-1-(5-phospho-D-ribosyl)imidazole from N(2)-formyl-N(1)-(5-phospho-D-ribosyl)glycinamide
Step 1 of 2: phosphoribosylformylglycinamidine synthase (EC 6.3.5.3). Genes: purL (EKG39_09575, A0A3S0IDA7)
  N(2)-formyl-N(1)-(5-phospho-beta-D-ribosyl)glycinamide + L-glutamine + ATP + H2O = 2-formamido-N(1)-(5-O-phospho-beta-D-ribosyl)acetamidine + L-glutamate + ADP + phosphate + H(+) [RHEA:17129]
Step 2 of 2: phosphoribosylformylglycinamidine cyclo-ligase (EC 6.3.3.1). Genes: purM (EKG39_21900, A0A3S0I6P6)
  2-formamido-N(1)-(5-O-phospho-beta-D-ribosyl)acetamidine + ATP = 5-amino-1-(5-phospho-beta-D-ribosyl)imidazole + ADP + phosphate + H(+) [RHEA:23032]

Sub-pathway: 5-amino-1-(5-phospho-D-ribosyl)imidazole-4-carboxylate from 5-amino-1-(5-phospho-D-ribosyl)imidazole (N5-CAIR route)
Step 2 of 2: 5-(carboxyamino)imidazole ribonucleotide mutase (EC 5.4.99.18). Genes: purE (EKG39_02270, A0A3S0KU83)
  5-carboxyamino-1-(5-phospho-D-ribosyl)imidazole + H(+) = 5-amino-1-(5-phospho-D-ribosyl)imidazole-4-carboxylate [RHEA:13193]

Sub-pathway: 5-amino-1-(5-phospho-D-ribosyl)imidazole-4-carboxamide from 5-amino-1-(5-phospho-D-ribosyl)imidazole-4-carboxylate
Step 1 of 2: phosphoribosylaminoimidazolesuccinocarboxamide synthase (EC 6.3.2.6). Genes: purC (EKG39_05310, A0A431WCR9)
  5-amino-1-(5-phospho-D-ribosyl)imidazole-4-carboxylate + L-aspartate + ATP = (2S)-2-[5-amino-1-(5-phospho-beta-D-ribosyl)imidazole-4-carboxamido]succinate + ADP + phosphate + 2 H(+) [RHEA:22628]
Step 2 of 2: adenylosuccinate lyase (EC 4.3.2.2). Genes: EKG39_18955 (A0A431VYA4)
  N(6)-(1,2-dicarboxyethyl)-AMP = fumarate + AMP [RHEA:16853]
  (2S)-2-[5-amino-1-(5-phospho-beta-D-ribosyl)imidazole-4-carboxamido]succinate = 5-amino-1-(5-phospho-beta-D-ribosyl)imidazole-4-carboxamide + fumarate [RHEA:23920]

Sub-pathway: formate from 10-formyl-5,6,7,8-tetrahydrofolate
Step 1 of 1: formyltetrahydrofolate deformylase (EC 3.5.1.10). Genes: purU (EKG39_09805, A0A3S0KKM7)
  (6R)-10-formyltetrahydrofolate + H2O = (6S)-5,6,7,8-tetrahydrofolate + formate + H(+) [RHEA:19833]
